16S rRNA modification in Dyadobacter fermentans DSM 18053

Genome GCF_000023125.1 (Bacteroidota); 9 of 16 orthologous groups present.

- RsmA, 16S rRNA A1518 and A1519 N6-dimethyltransferase RsmA/KsgA/DIM1 (COG0030; EC 2.1.1.182): DFER_RS28740 (WP_015815188.1, 266 aa)
- RsmB, 16S rRNA C967 or C1407 C5-methylase, RsmB/RsmF family (COG0144; EC 2.1.1.176): DFER_RS05365 (WP_015810591.1, 410 aa)
- RsmE, 16S rRNA U1498 N3-methylase RsmE (COG1385; EC 2.1.1.193): DFER_RS02215 (WP_012780066.1, 235 aa)
- RsmG, 16S rRNA G527 N7-methylase RsmG (COG0357; EC 2.1.1.170): DFER_RS16615 (WP_015812812.1, 206 aa)
- RmsH, 16S rRNA C1402 N4-methylase RsmH (COG0275; EC 2.1.1.199): DFER_RS17470 (WP_015812975.1, 305 aa)
- RsmI, 16S rRNA C1402 (ribose-2'-O) methylase RsmI (COG0313; EC 2.1.1.198): DFER_RS24900 (WP_015814440.1, 234 aa), DFER_RS25250 (WP_015814510.1, 234 aa)
- RimM, 16S rRNA maturation factor RimM (COG0806): DFER_RS12745 (WP_015812048.1, 186 aa)
- RsuA, 16S rRNA U516 or 23S rRNA U2605 pseudouridylate synthase RsuA (COG1187; EC 5.4.99.19): DFER_RS06100 (WP_015810738.1, 248 aa), DFER_RS14745 (WP_015812448.1, 201 aa), DFER_RS16430 (WP_015812775.1, 225 aa), DFER_RS19495 (WP_015813367.1, 555 aa)
- YbeY, 16S rRNA maturation RNase YbeY (COG0319): DFER_RS18890 (WP_041736527.1, 137 aa)
Not found in this genome: RsmC (COG2813), RsmD (COG0742), IMP4 (COG2136), Nop10 (COG2260), Tsr3 (COG2042), GAR1 (COG3277), RlmE (COG0293)
